MapMan bin: Cell cycle organisation > mitosis and meiosis > meiotic recombination > meiotic crossover > class I interference-sensitive crossover pathway > accessory protein (BVF1)
Species: Eucalyptus grandis
Database: MapMan bin assignment (PLAZA 5.0)
Identifier: 13.3.5.5.1.9
Parent bin: Cell cycle organisation > mitosis and meiosis > meiotic recombination > meiotic crossover > class I interference-sensitive crossover pathway

Genes assigned to this bin (1):
- LOC104457005 (uncharacterized LOC104457005)
